Pathway: Virion - Lassa virus and SFTS virus - Balearica regulorum gibbericeps (East African grey crowned-crane)
KEGG pathway breg03273
Organism: Balearica regulorum gibbericeps (East African grey crowned-crane) (Eukaryotes > Animals > Birds > other Neoaves)
Projected from a reference pathway through KEGG orthologs, so not all of it need apply to this organism.
Only part of this genome's gene assignments is listed here.
Class: Genetic Information Processing > Information processing in viruses

Genes
  DAG1 (104629711): dystroglycan 1 [K06265]
  TFRC (104628976): transferrin receptor protein 1 [K06503]
  LAMP2 (104630158): lysosome-associated membrane glycoprotein 2 [K06528]
  LAMP1 (104636024): lysosome-associated membrane glycoprotein 1 [K06528]
  104642934: hepatic lectin-like [K06563]
  NRP2 (104638662): neuropilin-2 [K06819]
  MYH11 (104637233): myosin-11 isoform X1 [K10352]
  MYH9 (104639335): myosin-9 [K10352]
  MYH10 (104640028): myosin heavy chain 9/10/11/14 [K10352]
  PCDH11X (104631578): protocadherin delta 1 [K16498]
  PCDH1 (104634677): protocadherin delta 1 [K16498]
  PCDH20 (104637312): protocadherin delta 1 [K16498]
  PCDH9 (104640841): protocadherin delta 1 [K16498]
